L-alanine degradation via transaminase pathway in Aspergillus ellipticus CBS 707.79

Class: Amino-acid degradation. Proteins placed by automatic annotation (unreviewed entries).

Other members. Genes: BO71DRAFT_403285 (A0A319DDP3)
